EMBL GEMs Asticcacaulis benevestitus DSM 16100 ATCC BAA 896: Fatty Acid Degradation
Organism: Asticcacaulis benevestitus DSM 16100 ATCC BAA 896
3 reactions and 2 genes.
The model file names no subsystems; reactions are grouped by the subsystem or pathway that their identifiers have in BiGG, VMH, KEGG or MetaCyc, so a group may be only a fragment of its pathway.

1. Acyl-CoA dehydrogenase (butanoyl-CoA) (ACOAD1), EC 1.3.99.2
   Crotonoyl-CoA + H+ + NADH => Butanoyl-CoA + NAD+  (cytosol)
   Genes: WP_018081656.1

2. Acyl-CoA dehydrogenase (hexanoyl-CoA) (ACOAD2), EC 1.3.1.44
   H+ + Trans-Hex-2-enoyl-CoA + NADH => Hexanoyl-CoA (n-C6:0CoA) + NAD+  (cytosol)
   Genes: WP_018081656.1

3. Fatty acid  CoA ligase  tetradecanoate (FACOAL140)
   ATP + CoA + Tetradecanoate (n-C14:0) => AMP + Diphosphate + Tetradecanoyl-CoA (n-C14:0CoA)  (cytosol)
   Genes: WP_026173033.1

Genes: WP_018081656.1, WP_026173033.1